tRNA modification in Gelria Kuro-4

Genome GCF_019668485.1 (Clostridia); 29 of 67 orthologous groups present.

- DusA, tRNA-dihydrouridine synthase (COG0042; EC 1.3.1.91): K5554_RS00835 (WP_221039295.1, 327 aa)
- MiaA, tRNA A37 N6-isopentenylltransferase MiaA (COG0324; EC 2.5.1.75): K5554_RS09105 (WP_221038189.1, 311 aa)
- MiaB, tRNA A37 methylthiotransferase MiaB (COG0621; EC 2.8.4.3): K5554_RS08940 (WP_221038161.1, 443 aa), K5554_RS09090 (WP_255565345.1, 440 aa), K5554_RS12230 (WP_221038737.1, 428 aa)
- TsaB, tRNA A37 threonylcarbamoyladenosine modification protein TsaB (COG1214): K5554_RS06105 (WP_221040253.1, 238 aa)
- TsaC, tRNA A37 threonylcarbamoyladenosine synthetase subunit TsaC/SUA5/YrdC (COG0009; EC 2.7.7.87): K5554_RS04405 (WP_221039928.1, 356 aa)
- TsaD, tRNA A37 threonylcarbamoyltransferase TsaD (COG0533; EC 2.3.1.234): K5554_RS06140 (WP_221040259.1, 356 aa), K5554_RS09555 (WP_221040583.1, 321 aa)
- TsaE, tRNA A37 threonylcarbamoyladenosine biosynthesis protein TsaE (COG0802): K5554_RS06100 (WP_221040252.1, 168 aa)
- TcdA, tRNA A37 threonylcarbamoyladenosine dehydratase (COG1179): K5554_RS09935 (WP_221038330.1, 260 aa)
- Bud32, tRNA A37 threonylcarbamoyltransferase component Bud32 (COG3642): K5554_RS14520 (WP_255565427.1, 438 aa)
- TrmD, tRNA G37 N-methylase TrmD (COG0336; EC 2.1.1.228): K5554_RS07915 (WP_221037972.1, 247 aa)
- MnmA, tRNA U34 2-thiouridine synthase MnmA/TrmU, contains the PP-loop ATPase domain (COG0482; EC 2.8.1.13): K5554_RS09900 (WP_305038856.1, 368 aa)
- MnmE, tRNA U34 5-carboxymethylaminomethyl modifying GTPase MnmE/TrmE (COG0486): K5554_RS02755 (WP_221039622.1, 459 aa)
- MnmG, tRNA U34 5-carboxymethylaminomethyl modifying enzyme MnmG/GidA (COG0445): K5554_RS02760 (WP_221039623.1, 624 aa)
- PcnB, tRNA nucleotidyltransferase/poly(A) polymerase (COG0617; EC 2.7.7.72): K5554_RS00825 (WP_221039293.1, 448 aa)
- QueA, S-adenosylmethionine:tRNA-ribosyltransferase-isomerase (queuine synthetase) (COG0809; EC 2.4.99.17): K5554_RS10045 (WP_221038349.1, 341 aa)
- QueG, Epoxyqueuosine reductase QueG (queuosine biosynthesis) (COG1600; EC 1.17.99.6): K5554_RS10990 (WP_221038504.1, 355 aa)
- SpoU, tRNA G18 (ribose-2'-O)-methylase SpoU (COG0566; EC 2.1.1.34): K5554_RS00515 (WP_221039237.1, 252 aa), K5554_RS10345 (WP_255565616.1, 273 aa)
- TadA, tRNA(Arg) A34 adenosine deaminase TadA (COG0590; EC 3.5.4.33): K5554_RS02395 (WP_221040492.1, 157 aa)
- RluF, tRNA(Tyr)-35 pseudouridylate synthase RluF (COG1187): K5554_RS10410 (WP_221038410.1, 277 aa)
- Tgt, Queuine/archaeosine tRNA-ribosyltransferase (COG0343; EC 2.4.2.29): K5554_RS10040 (WP_221038348.1, 377 aa)
- TilS, tRNA(Ile)-lysidine synthase TilS/MesJ or tRNA-C32 2-thiocytidine synthase TtcA (COG0037; EC 6.3.4.19;EC 2.8.1.-): K5554_RS00860 (WP_221039298.1, 483 aa), K5554_RS10595 (WP_221038442.1, 260 aa)
- Trm4, tRNA-C34 or C48 C5-methylase Trm4/Trm9 (COG0144; EC:2.1.1.229;EC 2.1.1.-): K5554_RS07650 (WP_221037920.1, 451 aa)
- TrmA, tRNA/tmRNA/rRNA uracil-C5-methylase, TrmA/RlmC/RlmD family (COG2265; EC 2.1.1.35;EC 2.1.1.189;EC 2.1.1.190): K5554_RS11095 (WP_221038525.1, 458 aa)
- TrmFO, Folate-dependent tRNA-U54 methylase TrmFO/GidA (COG1206; EC 2.1.1.74): K5554_RS08490 (WP_221038081.1, 437 aa)
- CmoM, tRNA-U34 5-carboxymethoxyuridine methylase CmoM (COG2227; EC:2.1.1.-): K5554_RS11485 (WP_221038601.1, 1333 aa)
- TapT, tRNA-U47 aminocarboxypropyltransferase TapT (COG1187; EC:2.5.1.25): K5554_RS10410 (WP_221038410.1, 277 aa)
- TrmK, tRNA-A22 N1-methylase (COG2384; EC 2.1.1.217): K5554_RS12090 (WP_255565623.1, 232 aa)
- TruA, tRNA-U38,U39,U40 pseudouridine synthase TruA (COG0101; EC 5.4.99.12): K5554_RS05465 (WP_221040129.1, 269 aa)
- TruB, tRNA-U55 pseudouridine synthase TruB (COG0130; EC 5.4.99.25): K5554_RS08810 (WP_221038139.1, 303 aa)
Not found in this genome: MiaE (COG4445), Pcc1 (COG2892), Trm11 (COG1041), TrmB (COG0220), MnmC (COG4121), QueC (COG0603), QueD (COG0720), QueE (COG0602), QueFC (COG0780), CCA1 (COG1746), Cgi121 (COG1617), Gcd14 (COG2519), Pus10 (COG1258), SEN2 (COG1676), SelU (COG2603), Tan1 (COG1818), Thg1 (COG4021), TiaS (COG1571), TmcA (COG1444), TmcAL (COG1323), Trl1 (COG5324), Trm5 (COG2520), Trm7 (COG0293), TrmJ (COG0565), Dcm (COG0270), CmoB (COG0500), TrmL (COG0219), TrmN6 (COG4123), TrmO (COG1720), TrmR (COG4122), TrmY (COG1901), Trm1 (COG1867), Trm10 (COG2419), Trm14 (COG0116), TruD (COG0585), Tyw1 (COG0731), Tyw3 (COG1590),  (COG2117)
